cardiolipin biosynthesis II

Organism: Oryza meridionalis
Source: OmeridionalisCyc enzyme list, placed on PMN pathways by enzyme name (computationally predicted pathway/genome database)

Identifier: PWY-5269
Pathway class: Cardiolipin Biosynthesis
Linked pathways: a CDP-diacylglycerol -> CDP-diacylglycerol biosynthesis I
Evidence in the reference record: computational

Summary (from the reference record of this pathway):
a cardiolipin is an anionic membrane phospholipid. Along with phosphatidylglycerol, the anionic lipids are important for the biogenesis and function of membranes. Cardiolipin is present in the plasma membrane of bacteria and in the mitochondrial membrane in eukaryotes. A main difference exists between bacterial and eukaryotic cardiolipin biosynthesis; In bacteria cardiolipin is formed by the condensation of two molecules of a phosphatidylglycerol, while in eukaryotes it is formed from one molecule of a CDP-diacylglycerol and one molecule of a phosphatidylglycerol. In all eukaryotes, cardiolipin biosynthesis occurs in the inner mitochondrial membrane [PMID 15811335]. In mung bean mitochondria, the phosphatidylglycerolphosphate phosphatase activity is much higher than the phosphatidylglycerolphosphate synthase activity, resulting in a quick turn over of phosphatidylglycerolphosphate to phosphatidylglycerol [PMID 12232283]. In fact, phosphatidylglycerolphosphate is not detected in mitochondrial membranes of mung beans. It is noteworthy that, in addition to being synthesized in mitochondria, phosphatidylglycerol may also be imported from the endoplasmic reticulum to serve as the cardiolipin precursor [PMID 12609031]. The reaction catalyzed by phosphatidylglycerolphosphate synthase is the rate-limiting step of cardiolipin biosynthesis.

Steps:
1. a CDP-diacylglycerol + sn-glycerol 3-phosphate => CMP + a phosphatidylglycerophosphate + H+ (EC 2.7.8.5; PHOSPHAGLYPSYN-RXN)
   enzyme: phosphatidylglycerophosphate synthase, encoded by OMERI01G30470
2. a phosphatidylglycerophosphate + H2O => a phosphatidylglycerol + phosphate (EC 3.1.3.27; PGPPHOSPHA-RXN)
   enzyme: phosphatidylglycerophosphatase, encoded by OMERI01G30690
3. a CDP-diacylglycerol + a phosphatidylglycerol => a cardiolipin + CMP + H+ (EC 2.7.8.41; RXN-8141)
   enzyme: cardiolipin synthase, encoded by OMERI03G12180

Genes (3): OMERI01G30470, OMERI01G30690, OMERI03G12180
